Cellular respiration > oxidative phosphorylation > cytochrome c oxidase complex > accessory assembly components
Vaccinium macrocarpon, MapMan bin assignment (PLAZA 5.0)

Identifier: 2.4.5.2
Parent bin: Cellular respiration > oxidative phosphorylation > cytochrome c oxidase complex
Child terms with annotated genes: Cellular respiration > oxidative phosphorylation > cytochrome c oxidase complex > accessory assembly components > component COX11 (2); Cellular respiration > oxidative phosphorylation > cytochrome c oxidase complex > accessory assembly components > component COX15 (1); Cellular respiration > oxidative phosphorylation > cytochrome c oxidase complex > accessory assembly components > component COX16 (2); Cellular respiration > oxidative phosphorylation > cytochrome c oxidase complex > accessory assembly components > component COX17 (2); Cellular respiration > oxidative phosphorylation > cytochrome c oxidase complex > accessory assembly components > membrane insertase component COX18/Oxa1 (2); Cellular respiration > oxidative phosphorylation > cytochrome c oxidase complex > accessory assembly components > component COX19 (2); Cellular respiration > oxidative phosphorylation > cytochrome c oxidase complex > accessory assembly components > component SURF1 (1); Cellular respiration > oxidative phosphorylation > cytochrome c oxidase complex > accessory assembly components > metallochaperone component HCC/SCO1 (2)

Cellular respiration > oxidative phosphorylation > cytochrome c oxidase complex > accessory assembly components > component COX11 (2):
- vmacro18517
- vmacro19339

Cellular respiration > oxidative phosphorylation > cytochrome c oxidase complex > accessory assembly components > component COX15 (1):
- vmacro09607

Cellular respiration > oxidative phosphorylation > cytochrome c oxidase complex > accessory assembly components > component COX16 (2):
- vmacro07063
- vmacro07064

Cellular respiration > oxidative phosphorylation > cytochrome c oxidase complex > accessory assembly components > component COX17 (2):
vmacro09532 vmacro11864

Cellular respiration > oxidative phosphorylation > cytochrome c oxidase complex > accessory assembly components > membrane insertase component COX18/Oxa1 (2):
- vmacro12411
- vmacro13898

Cellular respiration > oxidative phosphorylation > cytochrome c oxidase complex > accessory assembly components > component COX19 (2):
- vmacro16174
- vmacro16981

Cellular respiration > oxidative phosphorylation > cytochrome c oxidase complex > accessory assembly components > component SURF1 (1):
vmacro08951

Cellular respiration > oxidative phosphorylation > cytochrome c oxidase complex > accessory assembly components > metallochaperone component HCC/SCO1 (2):
- vmacro07605
- vmacro18606
